Phosphatidylethanolamine biosynthesis in Flavobacterium saccharophilum

Class: Phospholipid metabolism. Proteins placed by automatic annotation (unreviewed entries).

Sub-pathway: phosphatidylethanolamine from CDP-diacylglycerol
Step 2 of 2: phosphatidylserine decarboxylase (EC 4.1.1.65). Genes: psd (SAMN05444366_1809, A0A1M7E276)
  a 1,2-diacyl-sn-glycero-3-phospho-L-serine + H(+) = a 1,2-diacyl-sn-glycero-3-phosphoethanolamine + CO2 [RHEA:20828]
